One subsystem of AGORA2 Prevotella oralis ATCC 33269, a genome-scale metabolic model of Prevotella oralis ATCC 33269, version 2.01: 18 reactions and 20 genes.
Reactions are grouped by the subsystem they have in other AGORA2 strains.

reaction | equation | compartment | EC | gene rule | PMID
L-aspartate oxidase | L-aspartate + H2O + O2 -> Hydrogen peroxide + Ammonium + Oxaloacetate | cytoplasm | 1.4.3.16 | g.3533.peg.2128 | -
L-aspartate oxidase | L-aspartate + O2 -> Hydrogen peroxide + H+ + Iminoaspartate | cytoplasm | 1.4.3.16 | 873533.3.695.peg | -
quinolinate synthase | Dihydroxyacetone phosphate + Iminoaspartate -> 2 H2O + phosphate + quinolinate(2-) | cytoplasm | 4.1.99.- | 873533.3.1239.peg | -
Nicotinate-Nucleotide Diphosphorylase (Carboxylating) | 2 H+ + 5-Phospho-alpha-D-ribose 1-diphosphate + quinolinate(2-) -> CO2 + Nicotinate D-ribonucleotide + Diphosphate | cytoplasm | 2.4.2.19 | 873533.3.202.peg | -
Nicotinate-Nucleotide Adenylyltransferase | ATP + H+ + Nicotinate D-ribonucleotide -> Deamino-NAD+ + Diphosphate | cytoplasm | 2.7.7.1, 2.7.7.18 | 873533.3.1533.peg | -
NAD synthase (nh3) | ATP + Deamino-NAD+ + Ammonium -> AMP + H+ + NAD+ + Diphosphate | cytoplasm | 6.3.1.5, 6.3.5.1 | 873533.3.179.peg | -
NAD Synthase (Glutamine-Hydrolysing) | ATP + Deamino-NAD+ + L-glutamine + H2O -> AMP + L-glutamate + H+ + NAD+ + Diphosphate | cytoplasm | 6.3.5.1 | g.3533.peg.688 | -
Nicotinate-nucleotide dimethylbenzimidazole phosphoribosyltransferase | 5,6-Dimethylbenzimidazole + Nicotinate D-ribonucleotide -> N1-(5-Phospho-alpha-D-ribosyl)-5,6-dimethylbenzimidazole + H+ + Nicotinate | cytoplasm | 2.4.2.21 | g.3533.peg.410 | -
NAPRTase | H+ + Nicotinate + 5-Phospho-alpha-D-ribose 1-diphosphate -> Nicotinate D-ribonucleotide + Diphosphate | cytoplasm | 2.4.2.11 | g.3533.peg.311 | -
Nicotinate D-Ribonucleotide Phosphohydrolase | H2O + Nicotinate D-ribonucleotide -> Nicotinate D-ribonucleoside + phosphate | cytoplasm | 3.1.3.-, 3.1.3.5 | g.3533.peg.2261 or g.3533.peg.2315 or g.3533.peg.1380 | -
Nicotinate D-Ribonucleoside Kinase | ATP + Nicotinate D-ribonucleoside -> ADP + H+ + Nicotinate D-ribonucleotide | cytoplasm | 2.7.1.173 | - | -
nucleotide phosphatase | H+ + Nicotinate + alpha-D-Ribose 1-phosphate <-> Nicotinate D-ribonucleoside + phosphate | cytoplasm | 2.4.2.1 | g.3533.peg.1035 or g.3533.peg.1405 | -
L-aspartate oxidase | L-aspartate + FMN -> Reduced FMN + H+ + Iminoaspartate | cytoplasm | 1.4.3.16 | 873533.3.peg.695 | -
NAD Kinase | ATP + NAD+ -> ADP + H+ + NADP+ | cytoplasm | 2.7.1.23 | g.3533.peg.712 | -
NAD kinase (dTTP) | dTTP + NAD+ -> dTDP + H+ + NADP+ | cytoplasm | 2.7.1.23 | g.3533.peg.712 | -
nicotinamide-nucleotide adenylyltransferase | ATP + H+ + NMN -> NAD+ + Diphosphate | cytoplasm | 2.7.7.1, 2.7.7.18 | g.3533.peg.1171 or g.3533.peg.144 or g.3533.peg.293 | -
NMN phosphatase | ADP + H+ + NMN -> ATP + N-Ribosylnicotinamide | cytoplasm | 3.1.3.2 | g.3533.peg.885 | -
Purine-Nucleoside Phosphorylase | phosphate + N-Ribosylnicotinamide <-> H+ + Nicotinamide + alpha-D-Ribose 1-phosphate | cytoplasm | 2.4.2.-, 2.4.2.1 | g.3533.peg.1035 or g.3533.peg.1405 | -

Subsystem: NAD metabolism